# Arginine and proline metabolism - Nicotiana sylvestris (wood tobacco)
KEGG pathway nsy00330
Organism: Nicotiana sylvestris (wood tobacco) (Eukaryotes > Plants > Eudicots > Nightshade family)
Derived from the reference map by orthology, which does not show that the pathway is active here.
Class: Metabolism > Amino acid metabolism

[Proline metabolism (module M00972, complete in this genome)]
(1) L-Ornithine <=> L-Glutamate 5-semialdehyde. L-Ornithine + 2-Oxoglutarate <=> L-Glutamate 5-semialdehyde + L-Glutamate (R00667, EC 2.6.1.13). Catalysed by ornithine--oxo-acid transaminase: 104225298.
(2) L-Glutamate 5-semialdehyde <=> (S)-1-Pyrroline-5-carboxylate. L-Glutamate 5-semialdehyde <=> (S)-1-Pyrroline-5-carboxylate + H2O (R03314). Non-enzymatic.
(3) (S)-1-Pyrroline-5-carboxylate <=> L-Proline. L-Proline + NAD+ <=> (S)-1-Pyrroline-5-carboxylate + NADH + H+ (R01248, EC 1.5.1.2). Catalysed by pyrroline-5-carboxylate reductase: 104223920. Alternatively: L-Proline + NADP+ <=> (S)-1-Pyrroline-5-carboxylate + NADPH + H+ (R01251, EC 1.5.1.2). Catalysed by pyrroline-5-carboxylate reductase: 104223920.
(4) L-Proline => (S)-1-Pyrroline-5-carboxylate. L-Proline + Quinone <=> (S)-1-Pyrroline-5-carboxylate + Hydroquinone (R01253, EC 1.5.5.2). Catalysed by proline dehydrogenase: 104216444, 104241295.

[Proline biosynthesis, glutamate => proline (module M00015, complete in this genome)]
(1) L-Glutamate => L-Glutamyl 5-phosphate. ATP + L-Glutamate <=> ADP + L-Glutamyl 5-phosphate (R00239, EC 2.7.2.11). Catalysed by delta-1-pyrroline-5-carboxylate synthetase: 104212556, 104222627.
(2) L-Glutamyl 5-phosphate => L-Glutamate 5-semialdehyde. L-Glutamate 5-semialdehyde + Orthophosphate + NADP+ <=> L-Glutamyl 5-phosphate + NADPH + H+ (R03313, EC 1.2.1.41). Catalysed by delta-1-pyrroline-5-carboxylate synthetase: 104212556, 104222627.
(3) L-Glutamate 5-semialdehyde <=> (S)-1-Pyrroline-5-carboxylate. L-Glutamate 5-semialdehyde <=> (S)-1-Pyrroline-5-carboxylate + H2O (R03314). Non-enzymatic.
(4) (S)-1-Pyrroline-5-carboxylate <=> L-Proline. Reaction R01251 (104223920), as in step 3 of module M00972.

[Polyamine biosynthesis, arginine => ornithine => putrescine (module M00134, complete in this genome)]
(1) L-Arginine => L-Ornithine. L-Arginine + H2O <=> L-Ornithine + Urea (R00551, EC 3.5.3.1). Catalysed by arginase: 104219302.
(2) L-Ornithine => Putrescine. L-Ornithine <=> Putrescine + CO2 (R00670, EC 4.1.1.17). Catalysed by ornithine decarboxylase: 104218529, 104220988, 138886937.

[Polyamine biosynthesis, arginine => agmatine => putrescine => spermidine (module M00133, partly present)]
(1) L-Arginine => Agmatine. L-Arginine <=> Agmatine + CO2 (R00566, EC 4.1.1.19). Catalysed by arginine decarboxylase: 104228373, 104249827.
(2) Agmatine => Putrescine. Reaction R01157. No gene is listed for this step.
(3) New starting compound: S-Adenosyl-L-methionine => S-Adenosylmethioninamine. S-Adenosyl-L-methionine + H+ <=> S-Adenosylmethioninamine + CO2 (R00178, EC 4.1.1.50). Catalysed by S-adenosylmethionine decarboxylase: 104216442, 104230673, 104230852, 104239405, 104242934, 104246931.
(4) S-Adenosylmethioninamine + Putrescine => Spermidine. S-Adenosylmethioninamine + Putrescine <=> 5'-Methylthioadenosine + Spermidine (R01920, EC 2.5.1.16). Catalysed by spermidine synthase: 104210313, 104227438, 104234164.

[Further reactions]
N4-Acetylaminobutanal => 4-Acetamidobutanoate. N4-Acetylaminobutanal + NAD+ + H2O <=> 4-Acetamidobutanoate + NADH + H+ (R05050, EC 1.2.1.3). Catalysed by aldehyde dehydrogenase (NAD+): 104212298, 104213866, 104214464, 104219448, 104230255, 104236370, 104237629; aldehyde dehydrogenase family 7 member A1: 104236891.
L-Glutamate 5-semialdehyde => L-Glutamate. L-Glutamate 5-semialdehyde + NADP+ + H2O <=> L-Glutamate + NADPH + H+ (R13148, EC 1.2.1.88). Catalysed by 1-pyrroline-5-carboxylate dehydrogenase: 104221295.
L-Arginine => N(omega)-Hydroxyarginine. L-Arginine + Oxygen + NADPH + H+ <=> N(omega)-Hydroxyarginine + NADP+ + H2O (R00558, EC 1.14.13.39). Catalysed by nitric oxide-associated protein 1, plant: 104222140.
N(omega)-Hydroxyarginine => Nitric oxide. NADPH + 2 N(omega)-Hydroxyarginine + 2 Oxygen + H+ <=> NADP+ + 2 Nitric oxide + 2 L-Citrulline + 2 H2O (R00111, EC 1.14.13.39). Catalysed by nitric oxide-associated protein 1, plant: 104222140.
4-Guanidinobutanamide => 4-Guanidinobutanoate. 4-Guanidinobutanamide + H2O <=> 4-Guanidinobutanoate + Ammonia (R03180, EC 3.5.1.4). Catalysed by amidase: 104222510, 104230544, 104245238, 104249984.
Agmatine => N-Carbamoylputrescine. Agmatine + H2O <=> N-Carbamoylputrescine + Ammonia (R01416, EC 3.5.3.12). Catalysed by agmatine deiminase: 104244851.
N-Carbamoylputrescine => Putrescine. N-Carbamoylputrescine + H2O <=> Putrescine + CO2 + Ammonia (R01152, EC 3.5.1.53). Catalysed by N-carbamoylputrescine amidase: 104215519.
4-Aminobutyraldehyde => 4-Aminobutanoate. 4-Aminobutyraldehyde + NADP+ + H2O <=> 4-Aminobutanoate + NADPH + H+ (R01986, EC 1.2.1.3). Catalysed by aldehyde dehydrogenase (NAD+): 104212298, 104213866, 104214464, 104219448, 104230255, 104236370, 104237629; aldehyde dehydrogenase family 7 member A1: 104236891.
4-Aminobutyraldehyde => 4-Aminobutanoate. 4-Aminobutyraldehyde + NAD+ + H2O <=> 4-Aminobutanoate + NADH + H+ (R02549, EC 1.2.1.3). Catalysed by aldehyde dehydrogenase (NAD+): 104212298, 104213866, 104214464, 104219448, 104230255, 104236370, 104237629; aldehyde dehydrogenase family 7 member A1: 104236891.
Spermidine => 4-Aminobutyraldehyde. Spermidine + Oxygen + H2O <=> 1,3-Diaminopropane + 4-Aminobutyraldehyde + Hydrogen peroxide (R01914, EC 1.5.3.14). Catalysed by polyamine oxidase: 104211234.
Spermine => Spermidine. Spermine + Oxygen + H2O <=> Spermidine + 3-Aminopropanal + Hydrogen peroxide (R09076, EC 1.5.3.16, 1.5.3.17). Catalysed by spermine oxidase: 104214356, 104235015, 104242553; polyamine oxidase: 104211234; polyamine oxidase: 104210410, 104213745, 104226820, 104230337.
Spermidine => Putrescine. Spermidine + Oxygen + H2O <=> Putrescine + 3-Aminopropanal + Hydrogen peroxide (R09077, EC 1.5.3.17). Catalysed by polyamine oxidase: 104210410, 104213745, 104226820, 104230337.
L-Glutamate 5-semialdehyde => L-Glutamate. L-Glutamate 5-semialdehyde + NAD+ + H2O <=> L-Glutamate + NADH + H+ (R00245, EC 1.2.1.88). Catalysed by 1-pyrroline-5-carboxylate dehydrogenase: 104221295.
(S)-1-Pyrroline-5-carboxylate => L-Glutamate. (S)-1-Pyrroline-5-carboxylate + NAD+ + 2 H2O <=> L-Glutamate + NADH + H+ (R00707, EC 1.2.1.88). Catalysed by 1-pyrroline-5-carboxylate dehydrogenase: 104221295.
L-Proline => Hydroxyproline. L-Proline + 2-Oxoglutarate + Oxygen <=> Hydroxyproline + Succinate + CO2 (R01252, EC 1.14.11.2). Catalysed by prolyl 4-hydroxylase: 104213227, 104217481, 104222849, 104226470, 104227870, 104231973, 104233864, 104244699, 104245023, 104247433.
L-1-Pyrroline-3-hydroxy-5-carboxylate => Hydroxyproline. Hydroxyproline + NAD+ <=> L-1-Pyrroline-3-hydroxy-5-carboxylate + NADH + H+ (R03291, EC 1.5.1.2). Catalysed by pyrroline-5-carboxylate reductase: 104223920.
L-1-Pyrroline-3-hydroxy-5-carboxylate => Hydroxyproline. Hydroxyproline + NADP+ <=> L-1-Pyrroline-3-hydroxy-5-carboxylate + NADPH + H+ (R03293, EC 1.5.1.2). Catalysed by pyrroline-5-carboxylate reductase: 104223920.
L-4-Hydroxyglutamate semialdehyde => L-erythro-4-Hydroxyglutamate. L-erythro-4-Hydroxyglutamate + NADH + H+ <=> L-4-Hydroxyglutamate semialdehyde + NAD+ + H2O (R05051, EC 1.2.1.88). Catalysed by 1-pyrroline-5-carboxylate dehydrogenase: 104221295.
L-erythro-4-Hydroxyglutamate => (4R)-4-Hydroxy-2-oxoglutarate. L-erythro-4-Hydroxyglutamate + 2-Oxoglutarate <=> (4R)-4-Hydroxy-2-oxoglutarate + L-Glutamate (R05052, EC 2.6.1.1). Catalysed by aspartate aminotransferase, chloroplastic: 104237430; aspartate aminotransferase, cytoplasmic: 104214381, 104231374; aspartate aminotransferase, mitochondrial: 104225333, 104248685.
L-1-Pyrroline-3-hydroxy-5-carboxylate => L-erythro-4-Hydroxyglutamate. L-1-Pyrroline-3-hydroxy-5-carboxylate + NAD+ + 2 H2O <=> L-erythro-4-Hydroxyglutamate + NADH + H+ (R04444, EC 1.2.1.88). Catalysed by 1-pyrroline-5-carboxylate dehydrogenase: 104221295.
L-1-Pyrroline-3-hydroxy-5-carboxylate => L-erythro-4-Hydroxyglutamate. L-1-Pyrroline-3-hydroxy-5-carboxylate + NADP+ + 2 H2O <=> L-erythro-4-Hydroxyglutamate + NADPH + H+ (R04445, EC 1.2.1.88). Catalysed by 1-pyrroline-5-carboxylate dehydrogenase: 104221295.
1-Pyrroline-2-carboxylate => L-Proline. L-Proline + NAD+ <=> 1-Pyrroline-2-carboxylate + NADH + H+ (R01246, EC 1.5.1.1). Catalysed by 1-piperideine-2-carboxylate/1-pyrroline-2-carboxylate reductase [NAD(P)H]: 104248349.
1-Pyrroline-2-carboxylate => L-Proline. L-Proline + NADP+ <=> 1-Pyrroline-2-carboxylate + NADPH + H+ (R01249, EC 1.5.1.1). Catalysed by 1-piperideine-2-carboxylate/1-pyrroline-2-carboxylate reductase [NAD(P)H]: 104248349.
Peptide => L-Proline. Peptide + H2O <=> L-Proline + Peptide (R00135, EC 3.4.11.5). Catalysed by proline iminopeptidase: 104216368.

[Modules complete in this genome]
Polyamine biosynthesis, arginine => ornithine => putrescine (M00134)
Proline biosynthesis, glutamate => proline (M00015)
Proline degradation, proline => glutamate (M00970)
Proline metabolism (M00972)
